L-tryptophan biosynthesis in Rhynchophorus ferrugineus

Class: Amino-acid biosynthesis. Proteins placed by automatic annotation (unreviewed entries).

Sub-pathway: L-tryptophan from chorismate
Step 4 of 5: indole-3-glycerol-phosphate synthase (EC 4.1.1.48). Genes: GWI33_003281 (A0A834IBJ5)
  1-(2-carboxyphenylamino)-1-deoxy-D-ribulose 5-phosphate + H(+) = (1S,2R)-1-C-(indol-3-yl)glycerol 3-phosphate + CO2 + H2O [RHEA:23476]
Step 5 of 5: tryptophan synthase (EC 4.2.1.20). Genes: GWI33_011835 (A0A834MCW8), GWI33_011834 (A0A834MEJ8)
  (1S,2R)-1-C-(indol-3-yl)glycerol 3-phosphate + L-serine = D-glyceraldehyde 3-phosphate + L-tryptophan + H2O [RHEA:10532]
